1816693.3 (emmamglass/ProbioticsAndWomensHealth): Inositol phosphate metabolism
Organism: Bacillus massiliglaciei
4 reactions and 5 genes.
The model file names no subsystems; reactions are grouped by the subsystem or pathway that their identifiers have in BiGG, VMH, KEGG or MetaCyc, so a group may be only a fragment of its pathway.
Identifiers like eat:EAT1b_2794 are KEGG genes, often of other species, which seem to stand in for this genome's matching genes.

1. 1D-myo-Inositol 1-phosphate phosphohydrolase (rxn30897_c), EC 3.1.3.25
   Inositol 1-phosphate + H2O => L-Inositol + Phosphate  (cytosol)
   Genes: eat:EAT1b_2794 or bsj:UP17_07050

2. 1D-myo-Inositol 4-phosphate phosphohydrolase (rxn28169_c), EC 3.1.3.25
   Inositol 4-phosphate + H2O => Phosphate + L-Inositol  (cytosol)
   Genes: eat:EAT1b_2794 or bsj:UP17_07050

3. scyllo-inositol:NADP+ oxidoreductase (rxn16801_c), EC 1.1.1.-, 1.1.1.371
   scyllo-Inositol + NADP <=> 2-Inosose + NADPH + H+  (cytosol)
   Genes: bsj:UP17_06285 or bfx:BC359_15890

4. D-Chiro-Inositol:Nad+ Oxidoreductase (rxn16798_c), EC 1.1.1.18, 1.1.1.369
   (+)-chiro-inositol + NAD <=> (2R,3R,4S,5S,6R)-2,3,4,5,6-pentahydroxycyclohexanone + NADH + H+  (cytosol)
   Genes: psyh:D0S48_10475

Genes: eat:EAT1b_2794, bsj:UP17_07050, bsj:UP17_06285, bfx:BC359_15890, psyh:D0S48_10475